Organism: Petunia axillaris
Source: MapMan bin assignment (PLAZA 5.0)

Genes assigned to this bin (1):
- Peaxi162Scf00881g00228

MapMan bin: RNA biosynthesis > RNA polymerase II-dependent transcription > transcription co-activation > SAGA complex > DUB histone deubiquitinating module > component SUS1/ENY2
Identifier: 15.3.4.3.2.3
Parent bin: RNA biosynthesis > RNA polymerase II-dependent transcription > transcription co-activation > SAGA complex > DUB histone deubiquitinating module
